Organism: Zea mays Ki11
Source: MaizeGDB_E2P2_Ki11 E2P2 pathway table (computationally predicted pathway/genome database)

Reactions in order:
1. (2R,3S,4S)-leucopelargonidin + 2-oxoglutarate + dioxygen => H+ + pelargonidin + succinate + CO2 + 2 H2O (EC 1.14.11.19)
   no enzyme is linked to this step in the database
2. UDP-α-D-glucose + pelargonidin => UDP + pelargonidin-3-O-β-D-glucoside + H+ (EC 2.4.1.115)
   enzyme: anthocyanidin 3-O-glucosyltransferase, encoded by Zm00030ab107690, Zm00030ab197930, Zm00030ab324430, Zm00030ab376640

Genes (4): Zm00030ab107690, Zm00030ab197930, Zm00030ab324430, Zm00030ab376640

The pathway described above is: anthocyanin biosynthesis (pelargonidin 3-O-glucoside)

Identifier: PWY-7267
Pathway class: Anthocyanin Biosynthesis
Linked pathways: pelargonidin-3-O-β-D-glucoside -> salvianin biosynthesis; pelargonidin -> proanthocyanidins biosynthesis from flavanols; (2R,3S,4S)-leucopelargonidin -> proanthocyanidins biosynthesis from flavanols -> leucopelargonidin and leucocyanidin biosynthesis
Evidence in the reference record: experimental
References: PMID 12828368, 14561507, 16084717, 15282635, 11960739, 11820759, 11130659, 12376640, 11316805, 19673489, 11559107

Summary (from the reference record of this pathway):
General Background Anthocyanins are water-soluble, secondary plant products that constitute a major subgroup (about 15 to 20%) of flavonoids. Almost all vascular plants possess basic anthocyanins such as pelargonidin-3-O-glucoside (this pathway) and cyanidin-3-O-glucoside (anthocyanin biosynthesis) responsible for the red to magenta coloration of flowers and fruits and delphinidin-3-O-glucoside (anthocyanin biosynthesis (delphinidin 3-O-glucoside)) introducing blue tones to the floral organs of plants [PMID 11130659]. Anthocyanins play important roles as pigments of flowers and fruits in numerous plants across the plant kingdom to attract insects for pollination and act as protectants against UV-B irradiation [PMID 14561507]. They also exhibit anti-oxidant activities and therefore may serve as potential anticancer [PMID 16084717] and anti-arteriosclerosis compounds in human health [PMID 15282635] [PMID 12828368] [PMID 11960739]. Anthocyanines constitute biological active metabolites that also modulate inter-species relationships being intimately connected with the co-existence of plants with, e.g. insects, mammals, and birds [PMID 11820759]. About This Pathway As described for the biosynthesis of cyanidin- (see anthocyanin biosynthesis) and delphinidin-derived anthocyanins (see anthocyanin biosynthesis (delphinidin 3-O-glucoside)) pelargonidin-based pigments are built up in a series of two enzymes, the anthocyanidin synthase (ANS - synonym leucoanthocyanidin dioxygenase - LDOX) converting (2R,3S,4S)-leucopelargonidin to pelargonidin and the UDPG: flavonoid 3-O-glucosyltransferase (3-UGT) producing the first stable anthocyanin of this pathway, i.e. pelargonidin-3-O-β-D-glucoside (for a more comprehensive comment see - anthocyanin biosynthesis). The anthocyanidin synthase has been proposed to be a component of a macromolecular complex located at the endoplasmatic reticulum. In dependence on the enzymes involved in the complex (e.g. flavonoid 3',5'-hydroxylase) and their metabolic order the ANS is involved in the production of pelargonidin-derived pigments as found in strawberry [PMID 12376640] and recombinant petunia ANS expressed with 3-UGT in Escherichia coli [PMID 11316805]. However, specific data addressing this reaction with regard to kinetic parameter and substrate specificity remain to be reported. The flavonoid 3-O-glucosyltransferases involved in this pathway have been found to cover a broader spectrum of anthocyanidins. This is indicated by the occurrence of pelargonidin-3-O-β-D-glucoside in Vitis vinifera [PMID 19673489] and strawberry [PMID 11559107] representing species containing pelargonidin-derived anthocyanins.
